Tetrahydrofolate interconversion in Rhizobium terricola

Class: One-carbon metabolism. Proteins placed by automatic annotation (unreviewed entries).

Member: glycine hydroxymethyltransferase (EC 2.1.2.1); D-alanine 2-hydroxymethyltransferase (EC 2.1.2.7). Genes: glyA (HHL25_08160, A0A7Y0AV56)
  (6R)-5,10-methylene-5,6,7,8-tetrahydrofolate + glycine + H2O = (6S)-5,6,7,8-tetrahydrofolate + L-serine [RHEA:15481]
  (6R)-5,10-methylene-5,6,7,8-tetrahydrofolate + D-alanine + H2O = 2-methylserine + (6S)-5,6,7,8-tetrahydrofolate [RHEA:10064]
Member: methylenetetrahydrofolate reductase (NADH) (EC 1.5.1.54); methylenetetrahydrofolate reductase [NAD(P)H] (EC 1.5.1.20). Genes: metF (HHL25_03215, A0A7Y0ATH9), HHL25_05685 (A0A7Y0AU84)
  (6S)-5-methyl-5,6,7,8-tetrahydrofolate + NAD(+) = (6R)-5,10-methylene-5,6,7,8-tetrahydrofolate + NADH + H(+) [RHEA:19821]
Member: formate--tetrahydrofolate ligase (EC 6.3.4.3). Genes: fhs (HHL25_02130, A0A7Y0FUJ0)
  (6S)-5,6,7,8-tetrahydrofolate + formate + ATP = (6R)-10-formyltetrahydrofolate + ADP + phosphate [RHEA:20221]
Member: methylenetetrahydrofolate dehydrogenase (NADP(+)) (EC 1.5.1.5); methenyltetrahydrofolate cyclohydrolase (EC 3.5.4.9). Genes: folD (HHL25_12020, A0A7Y0AWM7)
  (6R)-5,10-methylene-5,6,7,8-tetrahydrofolate + NADP(+) = (6R)-5,10-methenyltetrahydrofolate + NADPH [RHEA:22812]
  (6R)-5,10-methenyltetrahydrofolate + H2O = (6R)-10-formyltetrahydrofolate + H(+) [RHEA:23700]
